Lipoprotein biosynthesis (N-acyl transfer) in Nocardia veterana

Class: Protein modification. Proteins placed by automatic annotation (unreviewed entries).

Member: apolipoprotein N-acyltransferase (EC 2.3.1.269). Genes: lnt (HGA07_21085, A0A7X6M0Q3)
  N-terminal S-1,2-diacyl-sn-glyceryl-L-cysteinyl-[lipoprotein] + a glycerophospholipid = N-acyl-S-1,2-diacyl-sn-glyceryl-L-cysteinyl-[lipoprotein] + a 2-acyl-sn-glycero-3-phospholipid + H(+) [RHEA:48228]
